# DNA replication - Thermotoga maritima MSB8
KEGG pathway tma03030
Organism: Thermotoga maritima MSB8 (Prokaryotes > Bacteria > Thermotogota > Thermotoga)
The steps and any description are KEGG's general ones. This genome's genes are matched to them by orthology.
Class: Genetic Information Processing > Replication and repair

Genes:
DNA polymerase III (TM0496): DNA polymerase III, epsilon subunit, putative [K02342; EC 2.7.7.7]
DNA polymerase III (TM0461): DNA polymerase III, alpha subunit, putative [K02337; EC 2.7.7.7]
polC (TM0576): DNA polymerase III, alpha subunit [K03763; EC 2.7.7.7]
DNA polymerase III (TM0686): DNA polymerase III, gamma and tau subunit [K02343; EC 2.7.7.7]
DNA polymerase III (TM0771): DNA polymerase III, gamma subunit-related protein [K02343; EC 2.7.7.7]
hypothetical protein (TM0181): hypothetical protein [K02340; EC 2.7.7.7]
DNA polymerase III (TM0262): DNA polymerase III, beta subunit [K02338; EC 2.7.7.7]
TM1736: replicative DNA helicase [K02314; EC 5.6.2.3]
TM1452: DNA primase [K02316; EC 2.7.7.101]
single stranded DNA-binding protein (TM0604): single stranded DNA-binding protein, putative [K03111]
TM0915: ribonuclease HII [K03470; EC 3.1.26.4]
DNA-directed DNA polymerase I (TM1619): DNA-directed DNA polymerase I [K02335; EC 2.7.7.7]
TM0100: DNA ligase [K01972; EC 6.5.1.2]
